Organism: Chenopodium quinoa
Source: MapMan bin assignment (MapMan store resource 546)

Plastidial (5):
aur62015459-ra, aur62030605-ra, aur62024939-ra, aur62018641-ra, aur62007353-ra

Endoplasmic reticulum (17):
aur62025993-ra, aur62004368-ra, aur62012940-ra, aur62037249-ra, aur62033858-ra, aur62016702-ra, aur62026095-ra, aur62040714-ra, aur62019285-ra, aur62024399-ra, aur62000108-ra, aur62022577-ra, aur62011359-ra, aur62041667-ra, aur62027140-ra, aur62030540-ra, aur62024508-ra

Mitochondrial lysophosphatidate (4):
aur62024609-ra, aur62029144-ra, aur62011763-ra, aur62000417-ra

Diacylglycerol kinase (7):
aur62000562-ra aur62006915-ra aur62008503-ra aur62021588-ra aur62032760-ra aur62039981-ra aur62040290-ra

Lyso-glycerophospholipid acyltransferase (1):
aur62016259-ra

MapMan bin: Lipid metabolism > glycerolipid metabolism > phosphatidate biosynthesis
Identifier: 5.2.1
Parent bin: Lipid metabolism > glycerolipid metabolism
Child terms with annotated genes: Lipid metabolism > glycerolipid metabolism > phosphatidate biosynthesis > plastidial phosphatidate biosynthesis (5); Lipid metabolism > glycerolipid metabolism > phosphatidate biosynthesis > endoplasmic reticulum phosphatidate biosynthesis (17); Lipid metabolism > glycerolipid metabolism > phosphatidate biosynthesis > mitochondrial lysophosphatidate biosynthesis (4); Lipid metabolism > glycerolipid metabolism > phosphatidate biosynthesis > diacylglycerol kinase (7); Lipid metabolism > glycerolipid metabolism > phosphatidate biosynthesis > lyso-glycerophospholipid acyltransferase (1)
